Pathway: Taurine and hypotaurine metabolism - Mycoplasma putrefaciens KS1
KEGG pathway mpf00430
Organism: Mycoplasma putrefaciens KS1 (Prokaryotes > Bacteria > Mycoplasmatota > Mycoplasma)
The steps and any description are KEGG's general ones. This genome's genes are matched to them by orthology.
Class: Metabolism > Metabolism of other amino acids

Phosphate acetyltransferase-acetate kinase pathway, acetyl-CoA => acetate (module M00579, complete in this genome):
1. Acetyl-CoA <=> Acetyl phosphate. Acetyl-CoA + Orthophosphate <=> CoA + Acetyl phosphate (R00230, EC 2.3.1.8). Catalysed by phosphate acetyltransferase: pta (MPUT_0555).
2. Acetyl phosphate <=> Acetate. ATP + Acetate <=> ADP + Acetyl phosphate (R00315, EC 2.7.2.1). Catalysed by acetate kinase: ackA (MPUT_0554).

Further reactions:
L-Alanine <=> Pyruvate. L-Alanine + NAD+ + H2O <=> Pyruvate + Ammonia + NADH + H+ (R00396, EC 1.4.1.1). Catalysed by alanine dehydrogenase: ald (MPUT_0524).

Modules complete in this genome:
Phosphate acetyltransferase-acetate kinase pathway, acetyl-CoA => acetate (M00579)
